AMP biosynthesis via salvage pathway in Weissella koreensis

Class: Purine metabolism. Proteins placed by automatic annotation (unreviewed entries).

Sub-pathway: AMP from ADP
Step 1 of 1: adenylate kinase (EC 2.7.4.3). Genes: adk (FY536_02635, A0A7H1MLA2)
  AMP + ATP = 2 ADP [RHEA:12973]

Sub-pathway: AMP from adenine
Step 1 of 1: adenine phosphoribosyltransferase (EC 2.4.2.7). Genes: apt (FY536_06250, A0A7H1MN31)
  AMP + diphosphate = 5-phospho-alpha-D-ribose 1-diphosphate + adenine [RHEA:16609]
